Glycogen biosynthesis in Neogobius melanostomus

Class: Glycan biosynthesis. Proteins placed by automatic annotation (unreviewed entries).

Member: glycogen(starch) synthase (EC 2.4.1.11). Genes: ENSNMLG00000026716.1 (A0A8C6UZY9)
  [(1->4)-alpha-D-glucosyl](n) + UDP-alpha-D-glucose = [(1->4)-alpha-D-glucosyl](n+1) + UDP + H(+) [RHEA:18549]
Member: UTP--glucose-1-phosphate uridylyltransferase (EC 2.7.7.9). Genes: ENSNMLG00000008867.1 (A0A8C6TEP1), ENSNMLG00000022496.1 (A0A8C6UHM4)
  alpha-D-glucose 1-phosphate + UTP + H(+) = UDP-alpha-D-glucose + diphosphate [RHEA:19889]
